Organism: Hypholoma sublateritium FD-334 SS-4. Proteins placed by automatic annotation (unreviewed entries).

Sub-pathway: N-acetyl-alpha-D-glucosamine 1-phosphate from alpha-D-glucosamine 6-phosphate (route I)
Step 1 of 2: glucosamine-phosphate N-acetyltransferase (EC 2.3.1.4). Genes: HYPSUDRAFT_46155 (A0A0D2KSQ9)
  D-glucosamine 6-phosphate + acetyl-CoA = N-acetyl-D-glucosamine 6-phosphate + CoA + H(+) [RHEA:10292]
Step 2 of 2: phosphoacetylglucosamine mutase (EC 5.4.2.3). Genes: HYPSUDRAFT_32902 (A0A0D2PM98)
  N-acetyl-alpha-D-glucosamine 1-phosphate = N-acetyl-D-glucosamine 6-phosphate [RHEA:23804]

Sub-pathway: alpha-D-glucosamine 6-phosphate from D-fructose 6-phosphate
Step 1 of 1: glutamine--fructose-6-phosphate transaminase (isomerizing) (EC 2.6.1.16). Genes: HYPSUDRAFT_140713 (A0A0D2PNA3)
  D-fructose 6-phosphate + L-glutamine = D-glucosamine 6-phosphate + L-glutamate [RHEA:13237]

Not placed at a step:
Other members. Genes: HYPSUDRAFT_50313 (A0A0D2LP23)

Pathway: UDP-N-acetyl-alpha-D-glucosamine biosynthesis (nucleotide-sugar biosynthesis) in Hypholoma sublateritium FD-334 SS-4.
